Organism: Mus musculus (translated from human by orthology)
Evidence: text mining, prediction, high-throughput screens or automatic expansion of pathway diagrams; not curated as such by hand

Text-mined or predicted regulation:
- Atf3 (Cyclic AMP-dependent transcription factor ATF-3) induces transcription of [this gene product] [ExTRI; PMID 22905241]
- Cebpb (CCAAT/enhancer-binding protein beta) induces transcription of [this gene product] [ExTRI; PMID 22905241]
- Ddit3 (DDIT3 upstream open reading frame protein) induces transcription of [this gene product] [ExTRI; PMID 22905241]
- Ddit3 (DNA damage-inducible transcript 3 protein) induces transcription of [this gene product] [ExTRI; PMID 22905241]
- Egr1 (Early growth response protein 1) induces transcription of [this gene product] [ExTRI; PMID 18583706]
- Fos (Protein c-Fos) induces transcription of [this gene product] [ExTRI; PMID 16049167]
- Transcription factors without a cited paper, each regulates transcription of [this gene product]: Ctcf [PAZAR, DoRothEA confidence D]; Esr1 [HOCOMOCO, JASPAR, PAZAR, DoRothEA confidence C]; Esr2, Hmgn3 [ReMap, DoRothEA confidence D]; Esrra [ENCODE-proximal]; Hnf4a [ARACNe-GTEx, PAZAR, DoRothEA confidence D]

Target: Pcyt2
Identifier: Q922E4
Protein name: Ethanolamine-phosphate cytidylyltransferase